UDP-β-L-rhamnose biosynthesis

Organism: Citrus sinensis
Source: SweetorangeCyc enzyme list, placed on PMN pathways by enzyme name (computationally predicted pathway/genome database)

Reactions in order:
1. UDP-α-D-glucose => H2O + UDP-4-dehydro-6-deoxy-α-D-glucose (EC 4.2.1.76; UDP-GLUCOSE-46-DEHYDRATASE-RXN)
   enzyme: UDP-glucose 4,6-dehydratase, encoded by ORANGE1.1G005818M.G, ORANGE1.1G035631M.G, ORANGE1.1G005941M.G
2. UDP-4-dehydro-6-deoxy-α-D-glucose <=> UDP-4-dehydro-β-L-rhamnose (EC 5.1.3; RXN-18332)
   enzyme: UDP-4-dehydro-6-deoxy-alpha-D-glucose 3,5-epimerase, encoded by ORANGE1.1G005818M.G, ORANGE1.1G035631M.G, ORANGE1.1G005941M.G, ORANGE1.1G022112M.G
3. UDP-4-dehydro-β-L-rhamnose + NADPH + H+ => UDP-β-L-rhamnose + NADP+ (EC 1.1.1; RXN-10740)
   enzyme: UDP-4-keto-rhamnose-4-keto-reductase, encoded by ORANGE1.1G005818M.G, ORANGE1.1G035631M.G, ORANGE1.1G005941M.G, ORANGE1.1G022112M.G

Genes (4): ORANGE1.1G005818M.G, ORANGE1.1G035631M.G, ORANGE1.1G005941M.G, ORANGE1.1G022112M.G

Identifier: PWY-3261
Synonyms: UDP-L-rhamnose biosynthesis
Pathway class: UDP-sugar Biosynthesis
Part of: UDP-sugars interconversion
Evidence in the reference record: computational

Summary (from the reference record of this pathway):
General Information: L-Rhamnose is a component of the plant cell wall pectic polysaccharides rhamnogalacturonan I and rhamnogalacturonan II and is also present in diverse secondary metabolites incliding anthocyanins, flavonoids and triterpenoids. Rhamnosyl transferases have been shown to utilize UDP-β-L-rhamnose as the donor substrate [PMID 1939145, 15020741], although in mung bean (Vigna radiata), both dTDP-β-L-Rhamnose and UDP-β-L-rhamnose were reported to act as sugar donors for the rhamnosylation of flavonoids [PMID 13864832]. In general UDP-D-glucose is used in plants rather than dTDP-D-glucose as a precursor in the de novo synthesis of L-rhamnose. Pathway Characteristics: Although the biosynthesis of UDP-L-rhamnose from UDP-D-glucose in Arabidopsis is thought to occur in one step through trifunctional enzymes (see reaction UDP-α-D-glucose + NADPH + H+ = UDP-L-rhamnose + NADP+ + H2O) [PMID 11554483], a second route has been postulated which presumes two enzymatic steps: first the conversion of UDP-D-glucose into UDP-4-keto-6-deoxy-L-mannose via an unidentified UDP-D-glucose-4,6-dehydratase followed by a final conversion to UDP-L-rhamnose via NRS/ER, an enzyme which has been shown to be able to catalyse in vitro the conversion of UDP-4-keto-6-deoxy-L-mannose into UDP-L-rhamnose [PMID 15020741]. To date RHM1 (a paralog of MUM4 which has been postulated to have the trifunctional activity mention hereabove) has been shown to possess a dehydratase domain that can catalyze the conversion of UDP-D-glucose into the reaction intermediate UDP-4-dehydro-6-deoxy-D-glucose; the enzyme could not however be fully expressed in E. coli [PMID 16766693].
